Pyrimidine biosynthesis in Devosia A16

Genome GCF_001402915.1 (Alphaproteobacteria); 9 of 10 orthologous groups present.

- PyrB, Asparta (COG0540; Hte carbamoyltransferase, catalytic subunit): APS40_RS21170 (WP_055048927.1, 327 aa)
- AllB, Dihydroorotase (COG0044; EC 3.5.2.3): APS40_RS04395 (WP_055045911.1, 466 aa), APS40_RS11690 (WP_055047219.1, 440 aa), APS40_RS14115 (WP_055047661.1, 484 aa), APS40_RS17605 (WP_055048295.1, 447 aa), APS40_RS21165 (WP_082434585.1, 437 aa)
- PyrD, Dihydroorotate dehydrogenase (COG0167; EC 1.3.5.2): APS40_RS14190 (WP_055047671.1, 439 aa), APS40_RS16115 (WP_055049692.1, 358 aa)
- PyrE, Orotate phosphoribosyltransferase (COG0461; EC 2.4.2.10): APS40_RS19595 (WP_055048650.1, 194 aa)
- PyrF, Orotidine-5'-phosphate decarboxylase (COG0284; EC 4.1.1.23): APS40_RS10955 (WP_055047082.1, 232 aa)
- Adk, Adenylate kinase (COG0563; EC 2.7.4.3): APS40_RS18895 (WP_055048527.1, 162 aa), APS40_RS22080 (WP_055049092.1, 189 aa), APS40_RS22115 (WP_197279385.1, 178 aa)
- PyrH, Uridylate kinase (COG0528; EC 2.7.4.22): APS40_RS22675 (WP_055049204.1, 237 aa)
- Ndk, Nucleoside diphosphate kinase (COG0105; EC 2.7.4.6): APS40_RS19080 (WP_055048560.1, 140 aa)
- PyrG, CTP synthase (UTP-ammonia lyase) (COG0504; EC 6.3.4.2): APS40_RS22480 (WP_055049168.1, 542 aa)
Not found in this genome: PyrC (COG0418)
